# Valine, leucine and isoleucine biosynthesis - Roseovarius indicus
KEGG pathway rid00290
Organism: Roseovarius indicus (Prokaryotes > Bacteria > Alphaproteobacteria > Roseovarius)
Derived from the reference map by orthology, which does not show that the pathway is active here.
Class: Metabolism > Amino acid metabolism

Valine/isoleucine biosynthesis, pyruvate => valine / 2-oxobutanoate => isoleucine (module M00019, complete in this genome)
(1) Pyruvate => (S)-2-Acetolactate. (S)-2-Acetolactate + CO2 <=> 2 Pyruvate (R00226, EC 2.2.1.6). Catalysed by acetolactate synthase I/II/III large subunit: ilvB_2 (RIdsm_01591), ilvI_1 (RIdsm_01589), ilvB_1 (RIdsm_00972), ilvI_2 (RIdsm_03086); acetolactate synthase I/III small subunit: ilvH (RIdsm_03089).
(2) (S)-2-Acetolactate <=> 3-Hydroxy-3-methyl-2-oxobutanoic acid (R05071, EC 1.1.1.86). Catalysed by ketol-acid reductoisomerase: ilvC (RIdsm_01720).
(3) 3-Hydroxy-3-methyl-2-oxobutanoic acid <=> (R)-2,3-Dihydroxy-3-methylbutanoate. (R)-2,3-Dihydroxy-3-methylbutanoate + NADP+ <=> 3-Hydroxy-3-methyl-2-oxobutanoic acid + NADPH + H+ (R04440, EC 1.1.1.86). Catalysed by ketol-acid reductoisomerase: ilvC.
- Alternative to steps 2-3: (S)-2-Acetolactate => (R)-2,3-Dihydroxy-3-methylbutanoate. (R)-2,3-Dihydroxy-3-methylbutanoate + NADP+ <=> (S)-2-Acetolactate + NADPH + H+ (R04439, EC 1.1.1.86). Catalysed by ketol-acid reductoisomerase: ilvC.
(4) (R)-2,3-Dihydroxy-3-methylbutanoate => 3-Methyl-2-oxobutanoic acid. (R)-2,3-Dihydroxy-3-methylbutanoate <=> 3-Methyl-2-oxobutanoic acid + H2O (R04441, EC 4.2.1.9). Catalysed by dihydroxy-acid dehydratase: ilvD_1 (RIdsm_02763), ilvD_2 (RIdsm_04780).
(5) 3-Methyl-2-oxobutanoic acid => L-Valine. L-Valine + 2-Oxoglutarate <=> 3-Methyl-2-oxobutanoic acid + L-Glutamate (R01214, EC 2.6.1.42). Catalysed by branched-chain amino acid aminotransferase: ilvE_5 (RIdsm_05222), ilvE_1 (RIdsm_03320), ilvE_3 (RIdsm_04616), ilvE_4 (RIdsm_05110).
(6) New starting compound: 2-Oxobutanoate => (S)-2-Aceto-2-hydroxybutanoate. Pyruvate + 2-Oxobutanoate <=> (S)-2-Aceto-2-hydroxybutanoate + CO2 (R08648, EC 2.2.1.6). Catalysed by acetolactate synthase I/II/III large subunit: ilvB_2, ilvI_1, ilvB_1, ilvI_2; acetolactate synthase I/III small subunit: ilvH.
(7) (S)-2-Aceto-2-hydroxybutanoate <=> (R)-3-Hydroxy-3-methyl-2-oxopentanoate (R05069, EC 1.1.1.86). Catalysed by ketol-acid reductoisomerase: ilvC.
(8) (R)-3-Hydroxy-3-methyl-2-oxopentanoate <=> (R)-2,3-Dihydroxy-3-methylpentanoate. (R)-2,3-Dihydroxy-3-methylpentanoate + NADP+ <=> (R)-3-Hydroxy-3-methyl-2-oxopentanoate + NADPH + H+ (R05068, EC 1.1.1.86). Catalysed by ketol-acid reductoisomerase: ilvC.
(9) (R)-2,3-Dihydroxy-3-methylpentanoate => (S)-3-Methyl-2-oxopentanoic acid. (R)-2,3-Dihydroxy-3-methylpentanoate <=> (S)-3-Methyl-2-oxopentanoic acid + H2O (R05070, EC 4.2.1.9). Catalysed by dihydroxy-acid dehydratase: ilvD_1, ilvD_2.
(10) (S)-3-Methyl-2-oxopentanoic acid => L-Isoleucine. L-Isoleucine + 2-Oxoglutarate <=> (S)-3-Methyl-2-oxopentanoic acid + L-Glutamate (R02199, EC 2.6.1.42). Catalysed by branched-chain amino acid aminotransferase: ilvE_5, ilvE_1, ilvE_3, ilvE_4.

Leucine biosynthesis, 2-oxoisovalerate => 2-oxoisocaproate (module M00432, complete in this genome)
(1) 3-Methyl-2-oxobutanoic acid + Acetyl-CoA => alpha-Isopropylmalate. alpha-Isopropylmalate + CoA <=> Acetyl-CoA + 3-Methyl-2-oxobutanoic acid + H2O (R01213, EC 2.3.3.13). Catalysed by 2-isopropylmalate synthase: leuA_2 (RIdsm_03798), leuA_1 (RIdsm_02302).
(2) alpha-Isopropylmalate <=> (2R,3S)-3-Isopropylmalate. alpha-Isopropylmalate <=> 2-Isopropylmaleate + H2O (R03968, EC 4.2.1.33). Catalysed by 3-isopropylmalate/(R)-2-methylmalate dehydratase large subunit: hacA (RIdsm_00805), leuC_2 (RIdsm_00984), leuC_1 (RIdsm_00354); 3-isopropylmalate/(R)-2-methylmalate dehydratase small subunit: dmdB (RIdsm_00806), leuD_2 (RIdsm_00985), leuD_1 (RIdsm_00355). Then: (2R,3S)-3-Isopropylmalate <=> 2-Isopropylmaleate + H2O (R04001, EC 4.2.1.33). Catalysed by 3-isopropylmalate/(R)-2-methylmalate dehydratase large subunit: hacA, leuC_2, leuC_1; 3-isopropylmalate/(R)-2-methylmalate dehydratase small subunit: dmdB, leuD_2, leuD_1.
(3) (2R,3S)-3-Isopropylmalate => 4-Methyl-2-oxopentanoate. (2R,3S)-3-Isopropylmalate + NAD+ <=> (2S)-2-Isopropyl-3-oxosuccinate + NADH + H+ (R04426, EC 1.1.1.85). Catalysed by 3-isopropylmalate dehydrogenase: leuB (RIdsm_00361). Then: 4-Methyl-2-oxopentanoate + CO2 <=> (2S)-2-Isopropyl-3-oxosuccinate (R01652). Non-enzymatic.

Isoleucine biosynthesis, pyruvate => 2-oxobutanoate (module M00535, partly present)
(1) Pyruvate => (R)-2-Methylmalate. Reaction R07399. No gene is listed for this step.
(2) (R)-2-Methylmalate => 2-Methylmaleate. (R)-2-Methylmalate <=> 2-Methylmaleate + H2O (R03896, EC 4.2.1.35). Catalysed by 3-isopropylmalate/(R)-2-methylmalate dehydratase large subunit: hacA, leuC_2, leuC_1; 3-isopropylmalate/(R)-2-methylmalate dehydratase small subunit: dmdB, leuD_2, leuD_1.
(3) 2-Methylmaleate => D-erythro-3-Methylmalate. 2-Methylmaleate + H2O <=> D-erythro-3-Methylmalate (R03898, EC 4.2.1.35). Catalysed by 3-isopropylmalate/(R)-2-methylmalate dehydratase large subunit: hacA, leuC_2, leuC_1; 3-isopropylmalate/(R)-2-methylmalate dehydratase small subunit: dmdB, leuD_2, leuD_1.
(4) D-erythro-3-Methylmalate => 2-Oxobutanoate. 2-Oxobutanoate + CO2 + NADH + H+ <=> D-erythro-3-Methylmalate + NAD+ (R00994, EC 1.1.1.85). Catalysed by 3-isopropylmalate dehydrogenase: leuB.

Further reactions
- L-Threonine => 2-Oxobutanoate. L-Threonine <=> 2-Oxobutanoate + Ammonia (R00996, EC 4.3.1.19). Catalysed by threonine dehydratase: ilvA (RIdsm_05218), psdht_2 (RIdsm_04664), psdht_1 (RIdsm_04290), tdcB_1 (RIdsm_01667), tdcB_2 (RIdsm_05125).
- 3-Methyl-2-oxobutanoic acid => L-Valine. L-Valine + H2O + NAD+ <=> 3-Methyl-2-oxobutanoic acid + Ammonia + NADH + H+ (R01434, EC 1.4.1.9). Catalysed by leucine dehydrogenase: ldh_2 (RIdsm_03966), ldh_1 (RIdsm_00787).
- (S)-3-Methyl-2-oxopentanoic acid => L-Isoleucine. L-Isoleucine + NAD+ + H2O <=> (S)-3-Methyl-2-oxopentanoic acid + Ammonia + NADH + H+ (R02196, EC 1.4.1.9). Catalysed by leucine dehydrogenase: ldh_2, ldh_1.
- L-Leucine <=> 4-Methyl-2-oxopentanoate. L-Leucine + H2O + NAD+ <=> 4-Methyl-2-oxopentanoate + Ammonia + NADH + H+ (R01088, EC 1.4.1.9). Catalysed by leucine dehydrogenase: ldh_2, ldh_1.
- L-Leucine <=> 4-Methyl-2-oxopentanoate. L-Leucine + 2-Oxoglutarate <=> 4-Methyl-2-oxopentanoate + L-Glutamate (R01090, EC 2.6.1.42). Catalysed by branched-chain amino acid aminotransferase: ilvE_5, ilvE_1, ilvE_3, ilvE_4.

Modules complete in this genome
- Valine/isoleucine biosynthesis, pyruvate => valine / 2-oxobutanoate => isoleucine (M00019)
- Isoleucine biosynthesis, threonine => 2-oxobutanoate => isoleucine (M00570)
- Leucine biosynthesis, 2-oxoisovalerate => 2-oxoisocaproate (M00432)
